Pathway: Starch and sucrose metabolism - Ruania suaedae
KEGG pathway rsua00500
Organism: Ruania suaedae (Prokaryotes > Bacteria > Actinomycetota > Ruania)
Derived from the reference map by orthology, which does not show that the pathway is active here.
Class: Metabolism > Carbohydrate metabolism

## Trehalose biosynthesis, D-glucose-1P => trehalose (module M00565, partly present)
Step 1: D-Glucose 1-phosphate => ADP-glucose. ATP + D-Glucose 1-phosphate <=> Diphosphate + ADP-glucose (R00948, EC 2.7.7.27). Catalysed by glucose-1-phosphate adenylyltransferase: glgC (LQF12_07030).
Step 2: ADP-glucose => Amylose. Reaction R02421. No gene is listed for this step.
Step 3: Amylose <=> Starch (R02110, EC 2.4.1.18). Catalysed by 1,4-alpha-glucan branching enzyme: glgB (LQF12_11345).
Step 4: Starch => Maltodextrin. Starch + n H2O <=> (n+1) Maltodextrin (R11261, EC 3.2.1.68). Catalysed by isoamylase: glgX (LQF12_08600), glgX (LQF12_11315).
Step 5: Maltodextrin <=> 1-alpha-D-[(1->4)-alpha-D-Glucosyl](n-1)-alpha-D-glucopyranoside (R01824, EC 5.4.99.15). Catalysed by (1->4)-alpha-D-glucan 1-alpha-D-glucosylmutase: treY (LQF12_08605).
Step 6: 1-alpha-D-[(1->4)-alpha-D-Glucosyl](n-1)-alpha-D-glucopyranoside => alpha,alpha-Trehalose. 1-alpha-D-[(1->4)-alpha-D-Glucosyl](n-1)-alpha-D-glucopyranoside + H2O <=> alpha,alpha-Trehalose + Maltodextrin (R11256, EC 3.2.1.141). Catalysed by maltooligosyltrehalose trehalohydrolase: treZ (LQF12_08610).

## Glycogen degradation, glycogen => glucose-6P (module M00855, partly present)
Step 1: Starch => D-Glucose 1-phosphate. Starch + Orthophosphate <=> Amylose + D-Glucose 1-phosphate (R02111, EC 2.4.1.1). Catalysed by glycogen phosphorylase: glgP (LQF12_11330); 4-alpha-glucanotransferase: malQ (LQF12_05605).
Step 2: D-Glucose 1-phosphate <=> D-Glucose 6-phosphate (R08639, EC 5.4.2.2). Catalysed by phosphoglucomutase: pgm (LQF12_01635).

## Further reactions
* D-Glucose 1-phosphate => UDP-glucose. UTP + D-Glucose 1-phosphate <=> Diphosphate + UDP-glucose (R00289, EC 2.7.7.9). Catalysed by UTP--glucose-1-phosphate uridylyltransferase: LQF12_03230.
* D-Glucose => D-Glucose 6-phosphate. ATP + D-Glucose <=> ADP + D-Glucose 6-phosphate (R00299, EC 2.7.1.2). Catalysed by glucokinase: LQF12_03080, LQF12_07100.
* D-Glucose 6-phosphate <=> D-Fructose 6-phosphate (R00771, EC 5.3.1.9). Catalysed by glucose-6-phosphate isomerase: pgi (LQF12_15095).
* UDP-glucose + D-Glucose 6-phosphate => alpha,alpha'-Trehalose 6-phosphate. UDP-glucose + alpha-D-Glucose 6-phosphate <=> UDP + alpha,alpha'-Trehalose 6-phosphate (R02737, EC 2.4.1.15). Catalysed by trehalose 6-phosphate synthase: LQF12_02690.
* alpha,alpha'-Trehalose 6-phosphate => alpha,alpha-Trehalose. alpha,alpha'-Trehalose 6-phosphate + H2O <=> alpha,alpha-Trehalose + Orthophosphate (R02778, EC 3.1.3.12). Catalysed by trehalose 6-phosphate phosphatase: otsB (LQF12_02685).
* alpha,alpha-Trehalose => alpha,alpha'-Trehalose 6-phosphate. alpha,alpha-Trehalose + Protein N(pi)-phospho-L-histidine <=> alpha,alpha'-Trehalose 6-phosphate + Protein histidine (R02780, EC 2.7.1.201). Catalysed by sugar PTS system EIIA component: LQF12_05610.
* D-Glucose 1-phosphate + ADP-glucose => alpha-Maltose 1-phosphate. ADP-glucose + D-Glucose 1-phosphate <=> ADP + alpha-Maltose 1-phosphate (R11530, EC 2.4.1.342). Catalysed by alpha-maltose-1-phosphate synthase: glgA (LQF12_07035).
* alpha-Maltose 1-phosphate => Amylose. alpha-Maltose 1-phosphate + Amylose(n) <=> Orthophosphate + Amylose(n+2) (R09994, EC 2.4.99.16). Catalysed by starch synthase (maltosyl-transferring): LQF12_11335.
* Cellobiose => D-Glucose. Cellobiose + H2O <=> 2 D-Glucose (R00306, EC 3.2.1.21). Catalysed by beta-glucosidase: LQF12_02990; beta-glucosidase: LQF12_01150, LQF12_03560, LQF12_11430.
* 6-Phospho-beta-D-glucosyl-(1,4)-D-glucose => D-Glucose 6-phosphate + D-Glucose. 6-Phospho-beta-D-glucosyl-(1,4)-D-glucose + H2O <=> D-Glucose + D-Glucose 6-phosphate (R00839, EC 3.2.1.86). Catalysed by 6-phospho-beta-glucosidase: LQF12_05800.
* Cellodextrin => Cellobiose + D-Glucose. Cellodextrin + (n-2) H2O <=> (n-2) D-Glucose + Cellobiose (R02887, EC 3.2.1.21). Catalysed by beta-glucosidase: LQF12_02990; beta-glucosidase: LQF12_01150, LQF12_03560, LQF12_11430.
* Starch <=> Dextrin + Maltose (R02112, EC 3.2.1.1, 3.2.1.133). Catalysed by cyclomaltodextrinase / maltogenic alpha-amylase / neopullulanase: LQF12_14810; maltose alpha-D-glucosyltransferase / alpha-amylase: treS (LQF12_11340).
* Maltose => D-Glucose. Maltose + H2O <=> 2 D-Glucose (R00028, EC 3.2.1.20). Catalysed by alpha-glucosidase: LQF12_01875.
* Maltose <=> alpha,alpha-Trehalose (R01557, EC 5.4.99.16). Catalysed by maltose alpha-D-glucosyltransferase / alpha-amylase: treS.
* Maltose => Maltose 6'-phosphate. Protein N(pi)-phospho-L-histidine + Maltose <=> Protein histidine + Maltose 6'-phosphate (R04111, EC 2.7.1.208). Catalysed by sugar PTS system EIIA component: LQF12_05610.
* Maltose => D-Glucose + Amylose. Amylose + n D-Glucose <=> n Maltose (R05196, EC 2.4.1.25). Catalysed by 4-alpha-glucanotransferase: malQ.
* Cyclomaltodextrin => Maltodextrin. Cyclomaltodextrin + H2O <=> Maltodextrin (R03122, EC 3.2.1.54). Catalysed by cyclomaltodextrinase / maltogenic alpha-amylase / neopullulanase: LQF12_14810.
* Maltodextrin => Maltose. Maltodextrin + H2O <=> Maltose (R11262, EC 3.2.1.1, 3.2.1.133). Catalysed by cyclomaltodextrinase / maltogenic alpha-amylase / neopullulanase: LQF12_14810; maltose alpha-D-glucosyltransferase / alpha-amylase: treS.
* Sucrose => D-Glucose + D-Fructose. Sucrose + H2O <=> D-Fructose + D-Glucose (R00801, EC 3.2.1.20, 3.2.1.26). Catalysed by alpha-glucosidase: LQF12_01875; beta-fructofuranosidase: LQF12_07080.
* D-Fructose => D-Fructose 6-phosphate. ATP + D-Fructose <=> ADP + D-Fructose 6-phosphate (R00760, EC 2.7.1.4). Catalysed by fructokinase: LQF12_12520.
* Sucrose 6-phosphate => D-Fructose + D-Glucose 6-phosphate. Sucrose 6-phosphate + H2O <=> D-Fructose + D-Glucose 6-phosphate (R03921, EC 3.2.1.26). Catalysed by beta-fructofuranosidase: LQF12_07080.
* beta-D-Glucoside => D-Glucose. beta-D-Glucoside + H2O <=> D-Glucose + ROH (R03527, EC 3.2.1.21). Catalysed by beta-glucosidase: LQF12_02990; beta-glucosidase: LQF12_01150, LQF12_03560, LQF12_11430.

## Compounds on the reference map, across all species
UDP-glucose; D-Glucose; D-Fructose 6-phosphate; Sucrose; D-Glucose 6-phosphate; D-Fructose; D-Glucose 1-phosphate; Cellobiose; Maltose; Isomaltose; Starch; Dextran; GDP-glucose; ADP-glucose; CDP-glucose; beta-D-Glucose 1-phosphate; alpha,alpha'-Trehalose 6-phosphate; Amylose; Dextrin; Cellulose; beta-D-Glucoside; 1,3-beta-D-Glucan; Cyclomaltodextrin; alpha,alpha-Trehalose; alpha-D-Glucose 1,6-bisphosphate; Levanbiose; Cellodextrin; Maltodextrin; Sucrose 6'-phosphate; Maltose 6'-phosphate; (2,1-beta-D-Fructosyl)n; 6-Phospho-beta-D-glucosyl-(1,4)-D-glucose; 3-Ketosucrose; Levan; 1-alpha-D-[(1->4)-alpha-D-Glucosyl](n-1)-alpha-D-glucopyranoside; Sucrose 6-phosphate; alpha-Maltose 1-phosphate

## Related pathways
* Glycolysis / Gluconeogenesis; Mycolic acid biosynthesis; Amino sugar and nucleotide sugar metabolism
